Gut microbiome atlas model msp_0523: Transport
Organism: unclassified Alistipes (metagenomic species pangenome msp_0523)
148 reactions.
The model file names no subsystems; reactions are grouped by the subsystem or pathway that their identifiers have in BiGG, VMH, KEGG or MetaCyc, so a group may be only a fragment of its pathway.

1. t_Cl
   Cl- [boundary] <-> Cl- [cytosol]

2. t_Sulfate
   Sulfate [boundary] <-> Sulfate [cytosol]

3. t_Cu2+
   Cu2+ [boundary] <-> Cu2+ [cytosol]

4. t_Mg
   Mg [boundary] <-> Mg [cytosol]

5. t_Ca2+
   Ca2+ [boundary] <-> Ca2+ [cytosol]

6. t_NH3
   NH3 [boundary] <-> NH3 [cytosol]

7. t_H2O
   H2O [boundary] <-> H2O [cytosol]

8. t_Biomass
   Biomass [boundary] <-> Biomass [cytosol]

9. t_Butyrate
   Butyrate [boundary] <-> Butyrate [cytosol]

10. t_D-Lactate
   D-Lactate [boundary] <-> D-Lactate [cytosol]

11. t_Formate
   Formate [boundary] <-> Formate [cytosol]

12. t_H2
   H2 [boundary] <-> H2 [cytosol]

13. t_Nitrite
   Nitrite [boundary] <-> Nitrite [cytosol]

14. t_Phosphate
   Phosphate [boundary] <-> Phosphate [cytosol]

15. t_Propionate
   Propionate [boundary] <-> Propionate [cytosol]

16. t_O2
   O2 [boundary] <-> O2 [cytosol]

17. t_D-Glucose
   D-Glucose [boundary] <-> D-Glucose [cytosol]

18. t_CO2
   CO2 [boundary] <-> CO2 [cytosol]

19. t_Acetate
   Acetate [boundary] <-> Acetate [cytosol]

20. t_Succinate
   Succinate [boundary] <-> Succinate [cytosol]

21. t_(S,S)-2,3-Butanediol
   (S,S)-2,3-Butanediol [boundary] <-> (S,S)-2,3-Butanediol [cytosol]

22. t_H2S
   H2S [boundary] <-> H2S [cytosol]

23. t_Fe2
   Fe2+ [boundary] <-> Fe2+ [cytosol]

24. t_fe3
   fe3 [boundary] <-> fe3 [cytosol]

25. t_Acetaldehyde
   Acetaldehyde [boundary] <-> Acetaldehyde [cytosol]

26. t_Adenosine
   Adenosine [boundary] <-> Adenosine [cytosol]

27. t_AMP
   AMP [boundary] <-> AMP [cytosol]

28. t_Amylotriose
   Amylotriose [boundary] <-> Amylotriose [cytosol]

29. t_BIOT
   BIOT [boundary] <-> BIOT [cytosol]

30. t_Choline
   Choline [boundary] <-> Choline [cytosol]

31. t_Cytidine
   Cytidine [boundary] <-> Cytidine [cytosol]

32. t_Cytosine
   Cytosine [boundary] <-> Cytosine [cytosol]

33. t_DAlanine
   D-Alanine [boundary] <-> D-Alanine [cytosol]

34. t_Deoxyadenosine
   Deoxyadenosine [boundary] <-> Deoxyadenosine [cytosol]

35. t_Deoxycytidine
   Deoxycytidine [boundary] <-> Deoxycytidine [cytosol]

36. t_Deoxyguanosine
   Deoxyguanosine [boundary] <-> Deoxyguanosine [cytosol]

37. t_Deoxyinosine
   Deoxyinosine [boundary] <-> Deoxyinosine [cytosol]

38. t_Deoxyuridine
   Deoxyuridine [boundary] <-> Deoxyuridine [cytosol]

39. t_DRibose
   D-Ribose [boundary] <-> D-Ribose [cytosol]

40. t_DSerine
   D-Serine [boundary] <-> D-Serine [cytosol]

41. t_Glycerol
   Glycerol [boundary] <-> Glycerol [cytosol]

42. t_GSH
   GSH [boundary] <-> GSH [cytosol]

43. t_Guanine
   Guanine [boundary] <-> Guanine [cytosol]

44. t_Heme
   Heme [boundary] <-> Heme [cytosol]

45. t_Homocysteine
   Homocysteine [boundary] <-> Homocysteine [cytosol]

46. t_HYXN
   HYXN [boundary] <-> HYXN [cytosol]

47. t_Inosine
   Inosine [boundary] <-> Inosine [cytosol]

48. t_LACT
   LACT [boundary] <-> LACT [cytosol]

49. t_LAlanine
   L-Alanine [boundary] <-> L-Alanine [cytosol]

50. t_LArabinose
   L-Arabinose [boundary] <-> L-Arabinose [cytosol]

51. t_LArginine
   L-Arginine [boundary] <-> L-Arginine [cytosol]

52. t_LAsparagine
   L-Asparagine [boundary] <-> L-Asparagine [cytosol]

53. t_LAspartate
   L-Aspartate [boundary] <-> L-Aspartate [cytosol]

54. t_LCysteine
   L-Cysteine [boundary] <-> L-Cysteine [cytosol]

55. t_LGlutamate
   L-Glutamate [boundary] <-> L-Glutamate [cytosol]

56. t_LGlutamine
   L-Glutamine [boundary] <-> L-Glutamine [cytosol]

57. t_LHistidine
   L-Histidine [boundary] <-> L-Histidine [cytosol]

58. t_LInositol
   L-Inositol [boundary] <-> L-Inositol [cytosol]

59. t_LIsoleucine
   L-Isoleucine [boundary] <-> L-Isoleucine [cytosol]

60. t_LLeucine
   L-Leucine [boundary] <-> L-Leucine [cytosol]

61. t_LLysine
   L-Lysine [boundary] <-> L-Lysine [cytosol]

62. t_LMethionine
   L-Methionine [boundary] <-> L-Methionine [cytosol]

63. t_LPhenylalanine
   L-Phenylalanine [boundary] <-> L-Phenylalanine [cytosol]

64. t_LThreonine
   L-Threonine [boundary] <-> L-Threonine [cytosol]

65. t_LTryptophan
   L-Tryptophan [boundary] <-> L-Tryptophan [cytosol]

66. t_LTyrosine
   L-Tyrosine [boundary] <-> L-Tyrosine [cytosol]

67. t_LValine
   L-Valine [boundary] <-> L-Valine [cytosol]

68. t_Maltose
   Maltose [boundary] <-> Maltose [cytosol]

69. t_Niacin
   Niacin [boundary] <-> Niacin [cytosol]

70. t_PPi
   PPi [boundary] <-> PPi [cytosol]

71. t_Pyridoxol
   Pyridoxol [boundary] <-> Pyridoxol [cytosol]

72. t_XAN
   XAN [boundary] <-> XAN [cytosol]

73. t_5Deoxyadenosine
   5'-Deoxyadenosine [boundary] <-> 5'-Deoxyadenosine [cytosol]

74. t_Acetoacetate
   Acetoacetate [boundary] <-> Acetoacetate [cytosol]

75. t_BET
   BET [boundary] <-> BET [cytosol]

76. t_Calomide
   Calomide [boundary] <-> Calomide [cytosol]

77. t_Carnosine
   Carnosine [boundary] <-> Carnosine [cytosol]

78. t_Cbl
   Cbl [boundary] <-> Cbl [cytosol]

79. t_CysGly
   Cys-Gly [boundary] <-> Cys-Gly [cytosol]

80. t_Glycine
   Glycine [boundary] <-> Glycine [cytosol]

81. t_Glycolaldehyde
   Glycolaldehyde [boundary] <-> Glycolaldehyde [cytosol]

82. t_LProline
   L-Proline [boundary] <-> L-Proline [cytosol]

83. t_Maltohexaose
   Maltohexaose [boundary] <-> Maltohexaose [cytosol]

84. t_Methanol
   Methanol [boundary] <-> Methanol [cytosol]

85. t_NAcetylDglucosamine
   N-Acetyl-D-glucosamine [boundary] <-> N-Acetyl-D-glucosamine [cytosol]

86. t_PM
   PM [boundary] <-> PM [cytosol]

87. t_Putrescine
   Putrescine [boundary] <-> Putrescine [cytosol]

88. t_Pyridoxal
   Pyridoxal [boundary] <-> Pyridoxal [cytosol]

89. t_Riboflavin
   Riboflavin [boundary] <-> Riboflavin [cytosol]

90. t_Sorbitol
   Sorbitol [boundary] <-> Sorbitol [cytosol]

91. t_Spermidine
   Spermidine [boundary] <-> Spermidine [cytosol]

92. t_Taurine
   Taurine [boundary] <-> Taurine [cytosol]

93. t_Thiamin
   Thiamin [boundary] <-> Thiamin [cytosol]

94. t_Thyminose
   Thyminose [boundary] <-> Thyminose [cytosol]

95. t_TRHL
   TRHL [boundary] <-> TRHL [cytosol]

96. t_Uracil
   Uracil [boundary] <-> Uracil [cytosol]

97. t_Uridine
   Uridine [boundary] <-> Uridine [cytosol]

98. t_Mn2+
   Mn2+ [boundary] <-> Mn2+ [cytosol]

99. t_Fumarate
   Fumarate [boundary] <-> Fumarate [cytosol]

100. t_Adenine
   Adenine [boundary] <-> Adenine [cytosol]

101. t_Nicotinamide
   Nicotinamide [boundary] <-> Nicotinamide [cytosol]

102. t_4-Hydroxybenzoate
   4-Hydroxybenzoate [boundary] <-> 4-Hydroxybenzoate [cytosol]

103. t_Co2+
   Co2+ [boundary] <-> Co2+ [cytosol]

104. t_D-Glutamate
   D-Glutamate [boundary] <-> D-Glutamate [cytosol]

105. t_Chorismate
   Chorismate [boundary] <-> Chorismate [cytosol]

106. t_Folate
   Folate [boundary] <-> Folate [cytosol]

107. t_Siroheme
   Siroheme [boundary] <-> Siroheme [cytosol]

108. t_Menaquinone 7
   Menaquinone 7 [boundary] <-> Menaquinone 7 [cytosol]

109. NADH dehydrogenase (menaquinone-7 & 4 protons), EC 1.6.5.3
   NADH [cytosol] + 5 H+ [cytosol] + Menaquinone 7 [cytosol] -> NAD [cytosol] + mql7 [cytosol] + 4 H+ [extracellularC]

110. NADH dehydrogenase (Menaquinone 7 & 2 protons)
   NADH [cytosol] + 3 H+ [cytosol] + Menaquinone 7 [cytosol] -> NAD [cytosol] + mql7 [cytosol] + 2 H+ [extracellularC]

111. t_2-Demethylmenaquinone 8
   2-Demethylmenaquinone 8 [boundary] <-> 2-Demethylmenaquinone 8 [cytosol]

112. NADH dehydrogenase (demethylmenaquinone-8 & 3 protons) (periplasm), EC 1.6.5.3
   NADH [cytosol] + 2-Demethylmenaquinone 8 [cytosol] + H+ [extracellularC] -> NAD [cytosol] + 2-Demethylmenaquinol 8 [cytosol]

113. NADH dehydrogenase (demethylmenaquinone-8 & 2.8 protons), EC 1.6.5.3
   NADH [cytosol] + 3.8 H+ [cytosol] + 2-Demethylmenaquinone 8 [cytosol] -> NAD [cytosol] + 2-Demethylmenaquinol 8 [cytosol] + 2.8 H+ [extracellularC]

114. t_Menaquinone 8
   Menaquinone 8 [boundary] <-> Menaquinone 8 [cytosol]

115. NADH dehydrogenase (menaquinone-8 & 3 protons) (periplasm), EC 1.6.5.3
   NADH [cytosol] + 4 H+ [cytosol] + Menaquinone 8 [cytosol] -> NAD [cytosol] + Menaquinol 8 [cytosol] + 3 H+ [extracellularC]

116. NADH dehydrogenase (menaquinone-8 & 2 protons), EC 1.6.5.3
   NADH [cytosol] + 3 H+ [cytosol] + Menaquinone 8 [cytosol] -> NAD [cytosol] + Menaquinol 8 [cytosol] + 2 H+ [extracellularC]

117. t_Ubiquinone-8
   Ubiquinone-8 [boundary] <-> Ubiquinone-8 [cytosol]

118. t_2-Oxobutyrate
   2-Oxobutyrate [boundary] <-> 2-Oxobutyrate [cytosol]

119. t_3MOP
   3MOP [boundary] <-> 3MOP [cytosol]

120. t_ABEE
   ABEE [boundary] <-> ABEE [cytosol]

121. t_Neu5Ac
   Neu5Ac [boundary] <-> Neu5Ac [cytosol]

122. t_Glycerol-3-phosphate
   Glycerol-3-phosphate [boundary] <-> Glycerol-3-phosphate [cytosol]

123. t_H+
   H+ [boundary] <-> H+ [cytosol]

124. t_indol
   indol [boundary] <-> indol [cytosol]

125. t_Nicotinamide ribonucleotide
   Nicotinamide ribonucleotide [boundary] <-> Nicotinamide ribonucleotide [cytosol]

126. t_PAN
   PAN [boundary] <-> PAN [cytosol]

127. t_Pyridoxal phosphate
   Pyridoxal phosphate [boundary] <-> Pyridoxal phosphate [cytosol]

128. t_Zn2+
   Zn2+ [boundary] <-> Zn2+ [cytosol]

129. t_1,2-Diacyl-sn-glycerol dioctadecanoyl
   1,2-Diacyl-sn-glycerol dioctadecanoyl [boundary] <-> 1,2-Diacyl-sn-glycerol dioctadecanoyl [cytosol]

130. t_meso-2,6-Diaminopimelate
   meso-2,6-Diaminopimelate [boundary] <-> meso-2,6-Diaminopimelate [cytosol]

131. t_L-Serine
   L-Serine [boundary] <-> L-Serine [cytosol]

132. t_D-Fructose
   D-Fructose [boundary] <-> D-Fructose [cytosol]

133. t_D-Mannitol
   D-Mannitol [boundary] <-> D-Mannitol [cytosol]

134. t_beta D-Galactose
   beta D-Galactose [boundary] <-> beta D-Galactose [cytosol]

135. t_L-Fucose
   L-Fucose [boundary] <-> L-Fucose [cytosol]

136. t_Arabinan
   Arabinan [boundary] <-> Arabinan [cytosol]

137. t_Starch
   Starch [boundary] <-> Starch [cytosol]

138. t_octanoate
   octanoate [boundary] <-> octanoate [cytosol]

139. t_Amylose
   Amylose [boundary] <-> Amylose [cytosol]

140. t_Isovaleric_acid
   Isovaleric acid [boundary] <-> Isovaleric acid [cytosol]

141. t_H2O2
   H2O2 [boundary] <-> H2O2 [cytosol]

142. NADH dehydrogenase (ubiquinone-8 & 3 protons) (periplasm), EC 1.6.5.3
   NADH [cytosol] + 4 H+ [cytosol] + Ubiquinone-8 [cytosol] -> NAD [cytosol] + Ubiquinol-8 [cytosol] + 3 H+ [extracellularC]

143. NADH:ubiquinone oxidoreductase, EC 1.6.5.3, 1.6.99.3
   QH2 [cytosol] -> Q [cytosol] + 2 H+ [extracellularC]

144. NADH dehydrogenase (ubiquinone-8 & 4 protons), EC 1.6.5.3
   NADH [cytosol] + 5 H+ [cytosol] + Ubiquinone-8 [cytosol] -> NAD [cytosol] + Ubiquinol-8 [cytosol] + 4 H+ [extracellularC]

145. NADH dehydrogenase (methylmenaquinone-7 & 4 protons), EC 1.6.5.3
   NADH [cytosol] + 5 H+ [cytosol] + methylmenaquinone 7 [cytosol] -> NAD [cytosol] + methymenaquinol 7 [cytosol] + 4 H+ [extracellularC]

146. NADH dehydrogenase (ubiquinone-8 & 3.5 protons), EC 1.6.5.3
   NADH [cytosol] + 4.5 H+ [cytosol] + Ubiquinone-8 [cytosol] -> NAD [cytosol] + Ubiquinol-8 [cytosol] + 3.5 H+ [extracellularC]

147. t_Sulfite
   Sulfite [boundary] <-> Sulfite [cytosol]

148. t_Nitrogen
   N2 [boundary] <-> N2 [cytosol]